L-methionine biosynthesis via salvage pathway in Helicobacter mehlei

Class: Amino-acid biosynthesis. Proteins placed by automatic annotation (unreviewed entries).

Other members. Genes: FNE76_03210 (A0A553UZY3)
